Tricarboxylic acid cycle in Dubosiella newyorkensis

Class: Carbohydrate metabolism. Proteins placed by automatic annotation (unreviewed entries).

Sub-pathway: (S)-malate from fumarate
Step 1 of 1: fumarate hydratase (EC 4.2.1.2). Genes: fumC (BO225_08345, A0A1U7NL45)
  (S)-malate = fumarate + H2O [RHEA:12460]

Not placed at a step:
Other members. Genes: BO225_04195 (A0A1U7NNR7), BO225_04200 (A0A1U7NNS8)
